Galactose metabolism in Leuconostoc fallax

Class: Carbohydrate metabolism. Proteins placed by automatic annotation (unreviewed entries).

Member: UDP-glucose 4-epimerase (EC 5.1.3.2). Genes: C5L23_001219 (A0A4R5NA07)
  UDP-alpha-D-glucose = UDP-alpha-D-galactose [RHEA:22168]
